Organism: Brucella gallinifaecis. Proteins placed by automatic annotation (unreviewed entries).

Sub-pathway: heme O from protoheme
Step 1 of 1: heme o synthase (EC 2.5.1.141). Genes: ctaB (FHY56_05625, A0A502BNN6)
  heme b + (2E,6E)-farnesyl diphosphate + H2O = Fe(II)-heme o + diphosphate [RHEA:28070]

Pathway: heme O biosynthesis (porphyrin-containing compound metabolism) in Brucella gallinifaecis.
